Organism: Parvibacter caecicola. Proteins placed by automatic annotation (unreviewed entries).

Sub-pathway: 5-phospho-alpha-D-ribose 1-diphosphate from D-ribose 5-phosphate (route I)
Step 1 of 1: ribose-phosphate diphosphokinase (EC 2.7.6.1). Genes: prs (E5982_05790, A0A3N0ADL8)
  D-ribose 5-phosphate + ATP = 5-phospho-alpha-D-ribose 1-diphosphate + AMP + H(+) [RHEA:15609]

Pathway: 5-phospho-alpha-D-ribose 1-diphosphate biosynthesis (metabolic intermediate biosynthesis) in Parvibacter caecicola.
